MapMan bin: Chromatin organisation > DNA methylation > ROS1-mediated DNA demethylation > methylcytosine-specific DNA glycosylase (ROS1)
Species: Anthoceros agrestis
Database: MapMan bin assignment (PLAZA 5.0)
Identifier: 12.5.3.1
Parent bin: Chromatin organisation > DNA methylation > ROS1-mediated DNA demethylation

Genes assigned to this bin (1):
- AagrBONN_evm.TU.Sc2ySwM_228.3177
